Carnitine metabolism in Pseudomonas spelaei

Class: Amine and polyamine metabolism. Proteins placed by automatic annotation (unreviewed entries).

Member: carnitine 3-dehydrogenase (EC 1.1.1.108). Genes: GNF76_18390 (A0A6I3WEG8)
  carnitine + NAD(+) = 3-dehydrocarnitine + NADH + H(+) [RHEA:19265]
